# Nucleotide metabolism > deoxynucleotides > salvage pathway > thymidylate kinase

Organism: Carpinus fangiana
Source: MapMan bin assignment (PLAZA 5.0)

Genes assigned to this bin (2):
- Cfa012954
- Cfa023828

Identifier: 6.3.2.3
Parent bin: Nucleotide metabolism > deoxynucleotides > salvage pathway
